MapMan bin: Nutrient uptake > nitrogen assimilation
Species: Digitaria exilis
Database: MapMan bin assignment (PLAZA 5.0)
Identifier: 25.1
Parent bin: Nutrient uptake
Child terms with annotated genes: Nutrient uptake > nitrogen assimilation > systemic nitrogen signalling (5); Nutrient uptake > nitrogen assimilation > nitrate uptake system (24); Nutrient uptake > nitrogen assimilation > nitrate assimilation (10); Nutrient uptake > nitrogen assimilation > ammonium assimilation (13); Nutrient uptake > nitrogen assimilation > glutamate deamination (6); Nutrient uptake > nitrogen assimilation > aspartate aminotransferase (8)

Nutrient uptake > nitrogen assimilation > systemic nitrogen signalling (5):
Dexi3A01G0036430, Dexi3B01G0038360, Dexi8A01G0008060, Dexi8B01G0006960, Dexi9B01G0032230

Nutrient uptake > nitrogen assimilation > nitrate uptake system (24):
Dexi1A01G0000980, Dexi1A01G0001020, Dexi1A01G0001030, Dexi1A01G0019260, Dexi1A01G0019280, Dexi1B01G0000910, Dexi1B01G0000950, Dexi1B01G0000960, Dexi1B01G0015070, Dexi1B01G0017890, Dexi1B01G0017900, Dexi5A01G0017480, Dexi5B01G0017780, Dexi5B01G0024800, Dexi6A01G0004420, Dexi6B01G0004090, Dexi7A01G0009990, Dexi7B01G0010890, Dexi9A01G0028850, Dexi9A01G0029380, Dexi9A01G0029390, Dexi9B01G0027730, Dexi9B01G0028210, Dexi9B01G0028230

Nutrient uptake > nitrogen assimilation > nitrate assimilation (10):
- Dexi1A01G0018750
- Dexi1A01G0028000
- Dexi1B01G0017390
- Dexi1B01G0027190
- Dexi1B01G0027510
- Dexi6A01G0016700
- Dexi6A01G0016710
- Dexi6B01G0014350
- Dexi6B01G0014360
- DexiUA01G0003210

Nutrient uptake > nitrogen assimilation > ammonium assimilation (13):
Dexi3A01G0016910, Dexi3B01G0017320, Dexi1A01G0026670, Dexi9B01G0010910, Dexi5B01G0023770, Dexi7B01G0022340, Dexi9A01G0042550, Dexi9B01G0041660, Dexi2B01G0034420, Dexi9A01G0011370, Dexi2A01G0035690, Dexi7A01G0021660, Dexi1B01G0025480

Nutrient uptake > nitrogen assimilation > glutamate deamination (6):
- Dexi5A01G0017510
- Dexi9B01G0005250
- Dexi9A01G0005470
- Dexi7B01G0015140
- Dexi7A01G0014250
- Dexi5B01G0017810

Nutrient uptake > nitrogen assimilation > aspartate aminotransferase (8):
- DexiUA01G0024240
- Dexi4A01G0014940
- Dexi1B01G0029150
- Dexi1B01G0009770
- Dexi5A01G0027660
- Dexi1A01G0010370
- Dexi1A01G0030260
- Dexi5B01G0027860
